Organism: Streptomyces marianii. Proteins placed by automatic annotation (unreviewed entries).

Member: glycerol-3-phosphate dehydrogenase [NAD(P)(+)] (EC 1.1.1.94); glycerol-3-phosphate dehydrogenase (NAD(+)) (EC 1.1.1.8). Genes: gpsA (FEF34_10645, A0A5R9E0S6)
  sn-glycerol 3-phosphate + NAD(+) = dihydroxyacetone phosphate + NADH + H(+) [RHEA:11092]
  sn-glycerol 3-phosphate + NADP(+) = dihydroxyacetone phosphate + NADPH + H(+) [RHEA:11096]

Pathway: glycerophospholipid metabolism (membrane lipid metabolism) in Streptomyces marianii.
